AGORA2 Prevotella brevis ATCC 19188: Purine synthesis
Organism: Prevotella brevis ATCC 19188
12 reactions and 12 genes.
Reactions are grouped by the subsystem they have in other AGORA2 strains.

reaction | equation | compartment | EC | gene rule | PMID
ADSL1r: adenylsuccinate lyase | N6-(1,2-Dicarboxyethyl)-AMP ⇌ AMP + Fumarate | cytoplasm | 4.3.2.2 | g.242253.CDS.1656 or g.242253.CDS.1656 | -
ADSL2r: adenylosuccinate lyase | (S)-2-[5-Amino-1-(5-phospho-D-ribosyl)imidazole-4-carboxamido]succinate ⇌ 5-Amino-1-(5-Phospho-D-ribosyl)imidazole-4-carboxamide + Fumarate | cytoplasm | 4.3.2.2 | g.242253.CDS.1656 or g.242253.CDS.1656 | -
AICART: Phosphoribosylaminoimidazolecarboxamide Formyltransferase | 10-Formyltetrahydrofolate + 5-Amino-1-(5-Phospho-D-ribosyl)imidazole-4-carboxamide ⇌ 5-Formamido-1-(5-phospho-D-ribosyl)imidazole-4-carboxamide + 5,6,7,8-Tetrahydrofolate | cytoplasm | 2.1.2.3 | g.242253.CDS.1282 and g.242253.CDS.1282 | -
IMPC: IMP Cyclohydrolase | H2O + IMP ⇌ 5-Formamido-1-(5-phospho-D-ribosyl)imidazole-4-carboxamide | cytoplasm | 2.1.2.3, 3.5.4.10 | g.242253.CDS.1282 and g.242253.CDS.1282 | -
GLUPRT: Glutamine Phosphoribosyldiphosphate Amidotransferase | L-glutamine + H2O + 5-Phospho-alpha-D-ribose 1-diphosphate → L-glutamate + Diphosphate + 5-Phospho-beta-D-ribosylamine | cytoplasm | 2.4.2.14 | g.242253.CDS.271 or g.242253.CDS.583 or g.242253.CDS.564 | -
PRAGS: phosphoribosylglycinamide synthetase | ATP + Glycine + 5-Phospho-beta-D-ribosylamine → ADP + N1-(5-Phospho-D-ribosyl)glycinamide + H+ + phosphate | cytoplasm | 6.3.4.13 | g.242253.CDS.2632 | -
GARFTi: phosphoribosylglycinamide formyltransferase, irreversible | 10-Formyltetrahydrofolate + N1-(5-Phospho-D-ribosyl)glycinamide → N2-Formyl-N1-(5-phospho-D-ribosyl)glycinamide + H+ + 5,6,7,8-Tetrahydrofolate | cytoplasm | 2.1.2.2 | g.242253.CDS.1030 or g.242253.CDS.1030 | -
PRFGS: Phosphoribosylformylglycinamidine Synthase | ATP + N2-Formyl-N1-(5-phospho-D-ribosyl)glycinamide + L-glutamine + H2O → ADP + 2-(Formamido)-N1-(5-phospho-D-ribosyl)acetamidine + L-glutamate + H+ + phosphate | cytoplasm | 6.3.5.3 | g.242253.CDS.203 and unknown gene and g.242253.CDS.203 | -
PRAIS: phosphoribosylaminoimidazole synthase | ATP + 2-(Formamido)-N1-(5-phospho-D-ribosyl)acetamidine → ADP + 5-amino-1-(5-phospho-D-ribosyl)imidazole + 2 H+ + phosphate | cytoplasm | 6.3.3.1 | g.242253.CDS.888 or g.242253.CDS.888 | -
AIRC4: Phosphoribosylaminoimidazole carboxylase | 5-amino-1-(5-phospho-D-ribosyl)imidazole + ATP + Bicarbonate → 5-amino-1-(5-phospho-D-ribosyl)imidazole-4-carboxylate + ADP + H+ + phosphate | cytoplasm | 4.1.1.21 | g.242253.CDS.904 and unknown gene | -
PRASCSi: phosphoribosylaminoimidazolesuccinocarboxamide synthase | 5-amino-1-(5-phospho-D-ribosyl)imidazole-4-carboxylate + L-aspartate + ATP → (S)-2-[5-Amino-1-(5-phospho-D-ribosyl)imidazole-4-carboxamido]succinate + ADP + H+ + phosphate | cytoplasm | 6.3.2.6 | g.242253.CDS.118 or g.242253.CDS.888 | -
GART: GAR transformylase-T | ATP + Formate + N1-(5-Phospho-D-ribosyl)glycinamide → ADP + N2-Formyl-N1-(5-phospho-D-ribosyl)glycinamide + H+ + phosphate | cytoplasm | 2.1.2.- | g.242253.CDS.572 | -

Genes: g.242253.CDS.1656, g.242253.CDS.1282, g.242253.CDS.904, g.242253.CDS.1030, g.242253.CDS.572, g.242253.CDS.271, g.242253.CDS.583, g.242253.CDS.564, g.242253.CDS.2632, g.242253.CDS.888, g.242253.CDS.118, g.242253.CDS.203